ERKs are inactivated

Organism: Rattus norvegicus
Source: Reactome R-RNO-202670

Inferred computationally, by protein orthology, from the curated human pathway; names of forms and residue numbers follow that pathway's proteins.

Part of: ERK/MAPK targets

Evidence (PubMed): 15115656, 17322878

Steps (the source gives no order):

Step 1. ERKs are inactivated by protein phosphatase 2A
Inputs: H2O + p-ERK1/2/5 dimers
Outputs: Pi + ERK1/2/5
Takes place in: nucleoplasm
Catalysed by: PP2A-ABdeltaC complex, protein serine/threonine phosphatase activity (EC 3.1.3.16)
Where:
  p-ERK1/2/5 dimers = any of p-Y185,Y187 MAPK1 dimer, p-T202, Y204 MAPK3 dimer, p-T1218, Y220 MAPK7 dimer
  p-Y185,Y187 MAPK1 dimer = complex of 2 p-T185,Y187-MAPK1 (Mapk1)
  p-T185,Y187-MAPK1 (Mapk1): with O-phospho-L-threonine at 185, O4'-phospho-L-tyrosine at 187
  p-T202, Y204 MAPK3 dimer = complex of 2 p-T202,Y204-MAPK3 (Mapk3)
  p-T202,Y204-MAPK3 (Mapk3): with O-phospho-L-threonine at 202, O4'-phospho-L-tyrosine at 204
  p-T1218, Y220 MAPK7 dimer = complex of 2 p-T218,Y221-MAPK7 (Mapk7)
  p-T218,Y221-MAPK7 (Mapk7): with O-phospho-L-threonine at 219, O4'-phospho-L-tyrosine at 221
  ERK1/2/5 = any of MAPK1 dimer, MAPK3 dimer, MAPK7 dimer
  MAPK1 dimer = complex of 2 MAPK1
  MAPK3 dimer = complex of 2 MAPK3
  MAPK7 dimer = complex of 2 MAPK7
  PP2A-ABdeltaC complex = complex of PPP2R5D, PP2A-subunit A, PP2A-catalytic subunit C
  PP2A-subunit A = any of Ppp2r1a, Ppp2r1b
  PP2A-catalytic subunit C = any of PPP2CA, PPP2CB
Evidence (PubMed): 16456541
Follows, from another pathway: p-T,Y MAPK dimers translocate to nucleus (in Frs2-mediated activation)

Step 2. ERKs are inactivated by dual-specific phosphatases (DUSPs)
Inputs: H2O + p-ERK1/2/5 dimers
Outputs: Pi + ERK1/2/5
Takes place in: nucleoplasm
Catalysed by: ERK-specific DUSP, protein tyrosine phosphatase activity (EC 3.1.3.48)
Inhibited by: VRK3:DUSP3
Where:
  ERK-specific DUSP = any of DUSP3, DUSP4, DUSP7, DUSP6
  VRK3:DUSP3 = complex of DUSP3, VRK3
Evidence (PubMed): 17322878
Follows, from another pathway: p-T,Y MAPK dimers translocate to nucleus (in Frs2-mediated activation)

Members (13): Dusp3, Dusp4, Dusp6, Dusp7, Mapk1, Mapk3, Mapk7, Ppp2ca, Ppp2cb, Ppp2r1a, Ppp2r1b, Ppp2r5d, Vrk3